Neurofascin interactions

Organism: Mus musculus
Source: Reactome R-MMU-447043

Inferred computationally, by protein orthology, from the curated human pathway; names of forms and residue numbers follow that pathway's proteins.

Part of: L1CAM interactions

PMID: 19356150, 10662501

Steps (the source gives no order):

(1) Trans-homodimerization of Neurofascin
Equation: NFASC + Neurofascin:Ankyrin-G complex => Trans neurofascin dimer:ankyrin-G
Location: plasma membrane
Where:
  Neurofascin:Ankyrin-G complex = complex of NFASC, ANK1
  Trans neurofascin dimer:ankyrin-G = complex of NFASC, Neurofascin:Ankyrin-G complex
PMID: 9371782, 9804856

(2) Neurofascin interacts with syntenin-1
Equation: NFASC [plasma membrane] + SDCBP [cytosol] => Neurofascin:Syntenin-1 complex [plasma membrane]
Where:
  Neurofascin:Syntenin-1 complex = complex of NFASC, SDCBP
PMID: 11152476

Participating genes (3): Ank1, Nfasc, Sdcbp